Galactokinase (GALK1, UniProt Q1JP66)

Organism: Bos taurus
EC: 2.7.1.6
Copies in the complex: 2

Reactions catalysed
D-Galactose + Adenosine triphosphate => Galactose 1-phosphate + Adenosine diphosphate

Function
Major enzyme for galactose metabolism.